RNA degradation - Helicobacter hepaticus
KEGG pathway hhe03018
Organism: Helicobacter hepaticus (Prokaryotes > Bacteria > Campylobacterota > Helicobacter)
Derived from the reference map by orthology, which does not show that the pathway is active here.
Class: Genetic Information Processing > Folding, sorting and degradation

[Genes]
  ppk (HH_0495): polyphosphate kinase [K00937; EC 2.7.4.1]
  pnp (HH_0594): polyribonucleotide nucleotidyltransferase [K00962; EC 2.7.7.8]
  eno (HH_0631): enolase [K01689; EC 4.2.1.11]
  rho (HH_0023): transcription termination factor rho [K03628]
  dnaK (HH_0663): molecular chaperone DnaK [K04043]
  hspB (HH_1201): chaperone protein HspB (GroEL/HSP60 family) [K04077; EC 5.6.1.7]
  deaD (HH_1768): ATP-dependent RNA helicase DeaD [K05592; EC 5.6.2.7]
  HH_0617: putative (di)nucleoside polyphosphate hydrolase [K08311; EC 3.6.1.-]
  HH_0534: conserved hypothetical protein [K12573; EC 3.1.13.1]
  HH_1173: ribonuclease J [K12574; EC 3.1.-.-]
  HH_0587: ribonucrease Y [K18682; EC 3.1.-.-]
  HH_0920: conserved hypothetical protein [K22468; EC 2.7.4.34]
